Organism: Solanum lycopersicum
Source: MapMan bin assignment (PLAZA 5.0)

Dynamin (2):
LOC101256548, Solyc01g103130.2

MapMan bin: Vesicle trafficking > post-Golgi trafficking > clathrin coated vesicle (CCV) machinery > CCV plasma membrane detachment
Identifier: 22.3.1.9
Parent bin: Vesicle trafficking > post-Golgi trafficking > clathrin coated vesicle (CCV) machinery
Child terms with annotated genes: Vesicle trafficking > post-Golgi trafficking > clathrin coated vesicle (CCV) machinery > CCV plasma membrane detachment > dynamin (DRP2) (2)
